MapMan bin: Nucleotide metabolism > pyrimidines > de novo biosynthesis > CTP synthetase
Species: Sequoiadendron giganteum
Database: MapMan bin assignment (PLAZA 5.0)
Identifier: 6.2.1.6
Parent bin: Nucleotide metabolism > pyrimidines > de novo biosynthesis

Genes assigned to this bin (1):
- SEGI_12730
